Glycolysis / Gluconeogenesis in Desulfosarcina cetonica JCM 12296
Subsystem of EMBL GEMs Desulfosarcina cetonica JCM 12296, a genome-scale metabolic model of Desulfosarcina cetonica JCM 12296. It holds 20 reactions and 28 genes.
The model file names no subsystems; reactions are grouped by the subsystem or pathway that their identifiers have in BiGG, VMH, KEGG or MetaCyc, so a group may be only a fragment of its pathway.

- Ethanol + Nicotinamide adenine dinucleotide phosphate ⇌ Acetaldehyde + H+ + Nicotinamide adenine dinucleotide phosphate - reduced in the cytosol. Alcohol dehydrogenase (ethanol, NADP) (EC 1.1.1.1, 1.1.1.184, 1.1.1.2), encoded by WP_054701572.1.
- D-Glycerate 2-phosphate ⇌ H2O + Phosphoenolpyruvate in the cytosol. Enolase (EC 4.2.1.11), no gene assigned.
- ADP + H+ + Phosphoenolpyruvate → ATP + Pyruvate in the cytosol. Pyruvate kinase (EC 2.7.1.40), encoded by WP_054702586.1 or WP_083456444.1 or WP_083456807.1.
- L-Lactate + Nicotinamide adenine dinucleotide ⇌ H+ + Nicotinamide adenine dinucleotide - reduced + Pyruvate in the cytosol. L-lactate dehydrogenase (EC 1.1.1.27), encoded by WP_083456311.1.
- ATP + H2O + Pyruvate → AMP + 2 H+ + Phosphoenolpyruvate + Phosphate in the cytosol. Phosphoenolpyruvate synthase (EC 2.7.9.2), encoded by WP_054700190.1 or WP_054700191.1 or WP_083456444.1 or WP_083456525.1 or WP_083456609.1.
- Nicotinamide adenine dinucleotide + Dihydrolipolprotein → H+ + Nicotinamide adenine dinucleotide - reduced + Lipoylprotein in the cytosol. Glycine-cleavage complex (EC 1.8.1.4), encoded by WP_054699191.1 or WP_054700686.1.
- ATP + D-Glucose → ADP + D-Glucose 6-phosphate + H+ in the cytosol. Hexokinase (D-glucose:ATP) (EC 2.7.1.2), encoded by WP_054695422.1.
- D-Glucose 6-phosphate ⇌ D-Fructose 6-phosphate in the cytosol. Glucose-6-phosphate isomerase (EC 5.3.1.9), encoded by WP_054692634.1.
- ATP + D-Fructose 6-phosphate → ADP + D-Fructose 1,6-bisphosphate + H+ in the cytosol. Phosphofructokinase (EC 2.7.1.11), encoded by WP_054690826.1.
- D-Fructose 1,6-bisphosphate ⇌ Dihydroxyacetone phosphate + Glyceraldehyde 3-phosphate in the cytosol. Fructose-bisphosphate aldolase (EC 4.1.2.13), encoded by WP_054692134.1 or WP_054696376.1 or WP_054699815.1.
- Dihydroxyacetone phosphate ⇌ Glyceraldehyde 3-phosphate in the cytosol. Triose-phosphate isomerase (EC 5.3.1.1), encoded by WP_054691297.1 or WP_054702478.1.
- Glyceraldehyde 3-phosphate + Nicotinamide adenine dinucleotide + Phosphate ⇌ 3-Phospho-D-glyceroyl phosphate + H+ + Nicotinamide adenine dinucleotide - reduced in the cytosol. Glyceraldehyde-3-phosphate dehydrogenase (EC 1.2.1.59), encoded by WP_054691296.1.
- 3-Phospho-D-glycerate + ATP ⇌ 3-Phospho-D-glyceroyl phosphate + ADP in the cytosol. Phosphoglycerate kinase (EC 2.7.2.3), encoded by WP_054702478.1.
- D-Fructose 1,6-bisphosphate + H2O → D-Fructose 6-phosphate + Phosphate in the cytosol. Fructose-bisphosphatase (EC 3.1.3.11), encoded by WP_054691800.1.
- D-Glycerate 2-phosphate ⇌ 3-Phospho-D-glycerate in the cytosol. Phosphoglycerate mutase (EC 5.4.2.12), encoded by WP_083456544.1.
- Glycogen → Branching glycogen in the cytosol. 1,4-alpha-glucan branching enzyme (glycogen -> bglycogen) (EC 2.4.1.18), no gene assigned.
- Branching glycogen + Phosphate → D-Glucose 1-phosphate in the cytosol. Glycogen phosphorylase (EC 2.4.1.1), encoded by WP_083456435.1.
- ATP + D-Glucose 1-phosphate + H+ → ADPglucose + Diphosphate in the cytosol. Glucose-1-phosphate adenylyltransferase (EC 2.7.7.27), encoded by WP_054691212.1.
- ADPglucose → ADP + Glycogen + H+ in the cytosol. Glycogen synthase (ADPGlc) (EC 2.4.1.21), encoded by WP_054700284.1 or WP_054702221.1 or WP_083455802.1.
- Glycogen + Phosphate → D-Glucose 1-phosphate in the cytosol. Glycogen phosphorylase, encoded by WP_054700721.1 or WP_083456435.1.

Genes: WP_054701572.1, WP_054692134.1, WP_054696376.1, WP_054699815.1, WP_054691800.1, WP_054691296.1, WP_054699191.1, WP_054700686.1, WP_054700721.1, WP_083456435.1, WP_054700284.1, WP_054702221.1, WP_083455802.1, WP_054691212.1, WP_054695422.1, WP_083456311.1, WP_054690826.1, WP_054692634.1, WP_054702478.1, WP_083456544.1, WP_054700190.1, WP_054700191.1, WP_083456444.1, WP_083456525.1, WP_083456609.1, WP_054702586.1, WP_083456807.1, WP_054691297.1